One subsystem of AGORA2 Helicobacter pylori 26695, a genome-scale metabolic model of Helicobacter pylori 26695, version 2.01: 181 reactions and 14 genes (part 1 of 2).
Reactions are grouped by the subsystem they have in other AGORA2 strains.

1. S-adenosylhomocysteine nucleosidase, EC 3.2.2.9
   S-Adenosyl-L-homocysteine + H2O => Adenine + S-Ribosyl-L-homocysteine  (cytoplasm)

2. 14-methyl-hexa-decanoyl-ACP[acyl-carrier-protein] transferase, EC 2.3.1.180
   14-methyl-hexa-decanoyl-ACP + CoA <=> acyl carrier protein + fa12coa,Anteiso-C17:0 CoA Anteisoheptadecanoyl-CoA  (cytoplasm)
   Genes: 85962.8.peg.95

3. 2-methylbutanoyl-CoA[acyl-carrier-protein] transferase, EC 2.3.1.180
   2-methylbutanoyl-CoA(4-) + acyl carrier protein <=> 2-methylbutanoyl-ACP,2-methylbutyryl-ACP + CoA  (cytoplasm)
   Genes: 85962.8.peg.95

4. 12-methyl-tetra-decanoyl-ACP[acyl-carrier-protein] transferase, EC 2.3.1.180
   12-methyl-tetra-decanoyl-ACP + CoA <=> acyl carrier protein + fa4coa,Anteiso-C15:0 CoA Anteisopentadecanoyl-CoA  (cytoplasm)
   Genes: 85962.8.peg.95

5. 2-methylpropionyl-CoA[acyl-carrier-protein] transferase, EC 2.3.1.180
   acyl carrier protein + isobutyryl-CoA(4-) <=> 2-methylpropionyl-ACP,isobutyryl-ACP + CoA  (cytoplasm)
   Genes: 85962.8.peg.95

6. 14-methyl-pentadecanoyl-ACP[acyl-carrier-protein] transferase, EC 2.3.1.180
   14-methyl-pentadecanoyl-ACP + CoA <=> acyl carrier protein + fa6coa,Iso-C16:0 CoA Isohexadecanoyl-CoA  (cytoplasm)
   Genes: 85962.8.peg.95

7. 15-methyl-hexa-decanoyl-ACP[acyl-carrier-protein] transferase, EC 2.3.1.180
   15-methyl-hexa-decanoyl-ACP + CoA <=> acyl carrier protein + fa11coa, Iso-C17:0 CoA Isoheptadecanoyl-CoA  (cytoplasm)
   Genes: 85962.8.peg.95

8. 13-methyl-tetra-decanoyl-ACP[acyl-carrier-protein] transferase, EC 2.3.1.180
   13-methyl-tetra-decanoyl-ACP + CoA <=> acyl carrier protein + fa3coa,Iso-C15:0 CoA Isopentadecanoyl-CoA  (cytoplasm)
   Genes: 85962.8.peg.95

9. 12-methyl-tridecanoyl-ACP[acyl-carrier-protein] transferase, EC 2.3.1.180
   12-methyl-tridecanoyl-ACP + CoA <=> acyl carrier protein + fa1coa,Iso-C14:0 CoA Isotetradecanoyl-CoA  (cytoplasm)
   Genes: 85962.8.peg.95

10. 3-methylbutanoyl-CoA[acyl-carrier-protein] transferase, EC 2.3.1.180
   acyl carrier protein + Isovaleryl-CoA <=> 3-methylbutanoyl-ACP,isovaleryl-ACP + CoA  (cytoplasm)
   Genes: 85962.8.peg.95

11. hexadecanoyl-ACP[acyl-carrier-protein] transferase, EC 2.3.1.180
   CoA + Palmitoyl-ACP (n-C16:0ACP) <=> acyl carrier protein + Palmitoyl-CoA (n-C16:0CoA)  (cytoplasm)
   Genes: 85962.8.peg.95

12. stearyl-ACP[acyl-carrier-protein] transferase, EC 2.3.1.180
   CoA + Octadecanoyl-ACP (n-C18:0ACP) <=> acyl carrier protein + Stearoyl-CoA (n-C18:0CoA)  (cytoplasm)
   Genes: 85962.8.peg.95

13. tetradecanoyl-ACP[acyl-carrier-protein] transferase, EC 2.3.1.180
   CoA + Myristoyl-ACP (n-C14:0ACP) <=> acyl carrier protein + Tetradecanoyl-CoA (n-C14:0CoA)  (cytoplasm)
   Genes: 85962.8.peg.95

14. myristoyl-1-acylglycerol-3-phosphate O-acyltransferase, EC 2.3.1.51
   1-tetradecanoyl-sn-glycerol 3-phosphate + Tetradecanoyl-CoA (n-C14:0CoA) => CoA + 1,2-ditetradecanoyl-sn-glycerol 3-phosphate  (cytoplasm)
   Genes: 85962.8.peg.1411

15. CDP-diacylglycerol synthetase (n-C14:0), EC 2.7.7.41
   CTP + H+ + 1,2-ditetradecanoyl-sn-glycerol 3-phosphate => CDP-1,2-ditetradecanoylglycerol + Diphosphate  (cytoplasm)
   Genes: 85962.8.peg.226

16. CDP-Diacylglycerol pyrophostatase (n-C14:0), EC 3.6.1.26
   CDP-1,2-ditetradecanoylglycerol + H2O => CMP + 2 H+ + 1,2-ditetradecanoyl-sn-glycerol 3-phosphate  (cytoplasm)
   Genes: 85962.8.peg.903

17. Phospholipase A1 (phosphatidate, n-C14:0), EC 3.1.1.32
   H2O + 1,2-ditetradecanoyl-sn-glycerol 3-phosphate => 2-tetradecanoyl-sn-glycerol 3-phosphate + tetradecanoate (n-C14:0)  (cytoplasm)
   Genes: 85962.8.peg.525

18. Phospholipase A2 (phosphatidate, n-C14:0), EC 3.1.1.4
   H2O + 1,2-ditetradecanoyl-sn-glycerol 3-phosphate => 1-tetradecanoyl-sn-glycerol 3-phosphate + H+ + tetradecanoate (n-C14:0)  (cytoplasm)
   Genes: 85962.8.peg.525

19. 1-tetradecanoyl-sn-glycerol 3-phosphate O-acyltransferase (n-C14:0), EC 2.3.1.51
   1-tetradecanoyl-sn-glycerol 3-phosphate + Myristoyl-ACP (n-C14:0ACP) => acyl carrier protein + 1,2-ditetradecanoyl-sn-glycerol 3-phosphate  (cytoplasm)
   Genes: 85962.8.peg.1411

20. Phosphatidylglycerol synthase (n-C14:0), EC 2.7.8.5
   CDP-1,2-ditetradecanoylglycerol + Glycerol 3-phosphate => CMP + H+ + Phosphatidylglycerophosphate (ditetradecanoyl, n-C14:0)  (cytoplasm)
   Genes: 85962.8.peg.1064

21. phosphatidylglycerol phosphate phosphatase (n-C14:0), EC 3.1.3.27
   H2O + Phosphatidylglycerophosphate (ditetradecanoyl, n-C14:0) => Phosphatidylglycerol (ditetradecanoyl, n-C14:0) + phosphate  (cytoplasm)
   Genes: 85962.8.peg.769

22. myristoyl-cardiolipin synthase, EC 2.7.8.-
   2 Phosphatidylglycerol (ditetradecanoyl, n-C14:0) <=> cardiolipin (tetratetradecanoyl, n-C14:0) + Glycerol  (cytoplasm)
   Genes: 85962.8.peg.200

23. palmitoyl-cardiolipin synthase, EC 2.7.8.-
   2 Phosphatidylglycerol (dihexadecanoyl, n-C16:0) <=> cardiolipin (tetrahexadecanoyl, n-C16:0) + Glycerol  (cytoplasm)
   Genes: 85962.8.peg.200

24. stearoyl-cardiolipin synthase, EC 2.7.8.-
   2 Phosphatidylglycerol (dioctadecanoyl, n-C18:0) <=> cardiolipin (tetraoctadecanoyl, n-C18:0) + Glycerol  (cytoplasm)
   Genes: 85962.8.peg.200

25. anteisopentadecanoyl-cardiolipin synthase, EC 2.7.8.-
   2 Phosphatidylglycerol (12-methyl-tetradecanoyl, anteiso-C15) <=> cardiolipin (12-methyl-tetradecanoyl, anteiso-C15) + Glycerol  (cytoplasm)
   Genes: 85962.8.peg.200

26. anteisoheptadecanoyl-cardiolipin synthase, EC 2.7.8.-
   2 Phosphatidylglycerol (14-methyl-hexadecanoyl, anteiso-C17) <=> cardiolipin (14-methyl-hexadecanoyl, anteiso-C17) + Glycerol  (cytoplasm)
   Genes: 85962.8.peg.200

27. isotetradecanoyl-cardiolipin synthase, EC 2.7.8.-
   2 Phosphatidylglycerol (12-methyltridecanoyl, iso-C14) <=> cardiolipin (12-methyl-tridecanoyl, iso-C14) + Glycerol  (cytoplasm)
   Genes: 85962.8.peg.200

28. isopentadecanoyl-cardiolipin synthase, EC 2.7.8.-
   2 Phosphatidylglycerol (13-methyltetradecanoyl, iso-C15) <=> cardiolipin (13-methyl-tetradecanoyl, iso-C15) + Glycerol  (cytoplasm)
   Genes: 85962.8.peg.200

29. isohexadecanoyl-cardiolipin synthase, EC 2.7.8.-
   2 Phosphatidylglycerol (14-methylpentadecanoyl, iso-C16) <=> cardiolipin (14-methyl-pentadecanoyl, iso-C16) + Glycerol  (cytoplasm)
   Genes: 85962.8.peg.200

30. isoheptadecanoyl-cardiolipin synthase, EC 2.7.8.-
   2 Phosphatidylglycerol (15-methyl-hexadecanoyl, iso-C17) <=> cardiolipin (15-methyl-hexadecanoyl, iso-C17) + Glycerol  (cytoplasm)
   Genes: 85962.8.peg.200

31. Phospholipase A1 (phosphatidylglycerol, n-C14:0), EC 3.1.1.32
   H2O + Phosphatidylglycerol (ditetradecanoyl, n-C14:0) => 2-Acyl-sn-glycero-3-phosphoglycerol (n-C14:0) + H+ + tetradecanoate (n-C14:0)  (cytoplasm)
   Genes: 85962.8.peg.525

32. Phospholipase A2 (phosphatidylglycerol, n-C14:0), EC 3.1.1.4
   H2O + Phosphatidylglycerol (ditetradecanoyl, n-C14:0) => 1-Acyl-sn-glycero-3-phosphoglycerol (n-C14:0) + H+ + tetradecanoate (n-C14:0)  (cytoplasm)
   Genes: 85962.8.peg.525

33. Phosphatidylserine syntase (n-C14:0), EC 2.7.8.8
   CDP-1,2-ditetradecanoylglycerol + L-serine => CMP + H+ + phosphatidylserine (ditetradecanoyl, n-C14:0)  (cytoplasm)
   Genes: 85962.8.peg.1120

34. Phosphatidylserine decarboxylase (n-C14:0), EC 4.1.1.65
   H+ + phosphatidylserine (ditetradecanoyl, n-C14:0) => CO2 + phosphatidylethanolamine (ditetradecanoyl, n-C14:0)  (cytoplasm)
   Genes: 85962.8.peg.1421

35. Phospholipase A1 (phosphatidylethanolamine, n-C14:0), EC 3.1.1.32
   H2O + phosphatidylethanolamine (ditetradecanoyl, n-C14:0) => 2-Acyl-sn-glycero-3-phosphoethanolamine (n-C14:0) + H+ + tetradecanoate (n-C14:0)  (cytoplasm)
   Genes: 85962.8.peg.525

36. Phospholipase A2 (phosphatidylethanolamine, n-C14:0), EC 3.1.1.4
   H2O + phosphatidylethanolamine (ditetradecanoyl, n-C14:0) => 1-Acyl-sn-glycero-3-phosphoethanolamine (n-C14:0) + H+ + tetradecanoate (n-C14:0)  (cytoplasm)
   Genes: 85962.8.peg.525

37. stearoyl-1-acylglycerol-3-phosphate O-acyltransferase, EC 2.3.1.51
   1-octadecanoyl-sn-glycerol 3-phosphate + Stearoyl-CoA (n-C18:0CoA) => CoA + 1,2-dioctadecanoyl-sn-glycerol 3-phosphate  (cytoplasm)
   Genes: 85962.8.peg.1411

38. CDP-diacylglycerol synthetase (n-C18:0), EC 2.7.7.41
   CTP + H+ + 1,2-dioctadecanoyl-sn-glycerol 3-phosphate => CDP-1,2-dioctadecanoylglycerol + Diphosphate  (cytoplasm)
   Genes: 85962.8.peg.226

39. CDP-Diacylglycerol pyrophostatase (n-C18:0), EC 3.6.1.26
   CDP-1,2-dioctadecanoylglycerol + H2O => CMP + 2 H+ + 1,2-dioctadecanoyl-sn-glycerol 3-phosphate  (cytoplasm)
   Genes: 85962.8.peg.903

40. Phospholipase A1 (phosphatidate, n-C18:0), EC 3.1.1.32
   H2O + 1,2-dioctadecanoyl-sn-glycerol 3-phosphate => 2-octadecanoyl-sn-glycerol 3-phosphate + octadecanoate (n-C18:0)  (cytoplasm)
   Genes: 85962.8.peg.525

41. Phospholipase A1 (phosphatidylethanolamine, n-C18:0), reversed, EC 3.1.1.32
   2-Acyl-sn-glycero-3-phosphoethanolamine (n-C18:0) + H+ + octadecanoate (n-C18:0) => H2O + phosphatidylethanolamine (dioctadecanoyl, n-C18:0)  (cytoplasm)
   Genes: 85962.8.peg.525

42. Phospholipase A2 (phosphatidylethanolamine, n-C18:0), EC 3.1.1.4
   H2O + phosphatidylethanolamine (dioctadecanoyl, n-C18:0) => 1-Acyl-sn-glycero-3-phosphoethanolamine (n-C18:0) + H+ + octadecanoate (n-C18:0)  (cytoplasm)
   Genes: 85962.8.peg.525

43. Phospholipase A2 (phosphatidate, n-C18:0), EC 3.1.1.4
   H2O + 1,2-dioctadecanoyl-sn-glycerol 3-phosphate => 1-octadecanoyl-sn-glycerol 3-phosphate + H+ + octadecanoate (n-C18:0)  (cytoplasm)
   Genes: 85962.8.peg.525

44. 1-octadecanoyl-sn-glycerol 3-phosphate O-acyltransferase (n-C18:0), EC 2.3.1.51
   1-octadecanoyl-sn-glycerol 3-phosphate + Octadecanoyl-ACP (n-C18:0ACP) => acyl carrier protein + 1,2-dioctadecanoyl-sn-glycerol 3-phosphate  (cytoplasm)
   Genes: 85962.8.peg.1411

45. Phosphatidylglycerol synthase (n-C18:0), EC 2.7.8.5
   CDP-1,2-dioctadecanoylglycerol + Glycerol 3-phosphate => CMP + H+ + Phosphatidylglycerophosphate (dioctadecanoyl, n-C18:0)  (cytoplasm)
   Genes: 85962.8.peg.1064

46. phosphatidylglycerol phosphate phosphatase (n-C18:0), EC 3.1.3.27
   H2O + Phosphatidylglycerophosphate (dioctadecanoyl, n-C18:0) => Phosphatidylglycerol (dioctadecanoyl, n-C18:0) + phosphate  (cytoplasm)
   Genes: 85962.8.peg.769

47. Phospholipase A1 (phosphatidylglycerol, n-C18:0), EC 3.1.1.32
   H2O + Phosphatidylglycerol (dioctadecanoyl, n-C18:0) => 2-Acyl-sn-glycero-3-phosphoglycerol (n-C18:0) + H+ + octadecanoate (n-C18:0)  (cytoplasm)
   Genes: 85962.8.peg.525

48. Phospholipase A2 (phosphatidylglycerol, n-C18:0), EC 3.1.1.4
   H2O + Phosphatidylglycerol (dioctadecanoyl, n-C18:0) => 1-Acyl-sn-glycero-3-phosphoglycerol (n-C18:0) + H+ + octadecanoate (n-C18:0)  (cytoplasm)
   Genes: 85962.8.peg.525

49. Phosphatidylserine syntase (n-C18:0), EC 2.7.8.8
   CDP-1,2-dioctadecanoylglycerol + L-serine => CMP + H+ + phosphatidylserine (dioctadecanoyl, n-C18:0)  (cytoplasm)
   Genes: 85962.8.peg.1120

50. Phosphatidylserine decarboxylase (n-C18:0), EC 4.1.1.65
   H+ + phosphatidylserine (dioctadecanoyl, n-C18:0) => CO2 + phosphatidylethanolamine (dioctadecanoyl, n-C18:0)  (cytoplasm)
   Genes: 85962.8.peg.1421

51. palmitoyl-1-acylglycerol-3-phosphate O-acyltransferase, EC 2.3.1.51
   1-hexadecanoyl-sn-glycerol 3-phosphate + Palmitoyl-CoA (n-C16:0CoA) => CoA + 1,2-dihexadecanoyl-sn-glycerol 3-phosphate  (cytoplasm)
   Genes: 85962.8.peg.1411

52. CDP-diacylglycerol synthetase (n-C16:0), EC 2.7.7.41
   CTP + H+ + 1,2-dihexadecanoyl-sn-glycerol 3-phosphate => CDP-1,2-dihexadecanoylglycerol + Diphosphate  (cytoplasm)
   Genes: 85962.8.peg.226

53. CDP-Diacylglycerol pyrophostatase (n-C16:0), EC 3.6.1.26
   CDP-1,2-dihexadecanoylglycerol + H2O => CMP + 2 H+ + 1,2-dihexadecanoyl-sn-glycerol 3-phosphate  (cytoplasm)
   Genes: 85962.8.peg.903

54. Phospholipase A1 (phosphatidate, n-C16:0), EC 3.1.1.32
   H2O + 1,2-dihexadecanoyl-sn-glycerol 3-phosphate => 2-hexadecanoyl-sn-glycerol 3-phosphate + Hexadecanoate (n-C16:0)  (cytoplasm)
   Genes: 85962.8.peg.525

55. Phospholipase A2 (phosphatidate, n-C16:0), EC 3.1.1.4
   H2O + 1,2-dihexadecanoyl-sn-glycerol 3-phosphate => 1-hexadecanoyl-sn-glycerol 3-phosphate + H+ + Hexadecanoate (n-C16:0)  (cytoplasm)
   Genes: 85962.8.peg.525

56. 1-hexadecanoyl-sn-glycerol 3-phosphate O-acyltransferase (n-C16:0), EC 2.3.1.51
   1-hexadecanoyl-sn-glycerol 3-phosphate + Palmitoyl-ACP (n-C16:0ACP) => acyl carrier protein + 1,2-dihexadecanoyl-sn-glycerol 3-phosphate  (cytoplasm)
   Genes: 85962.8.peg.1411

57. Phosphatidylglycerol synthase (n-C16:0), EC 2.7.8.5
   CDP-1,2-dihexadecanoylglycerol + Glycerol 3-phosphate => CMP + H+ + Phosphatidylglycerophosphate (dihexadecanoyl, n-C16:0)  (cytoplasm)
   Genes: 85962.8.peg.1064

58. phosphatidylglycerol phosphate phosphatase (n-C16:0), EC 3.1.3.27
   H2O + Phosphatidylglycerophosphate (dihexadecanoyl, n-C16:0) => Phosphatidylglycerol (dihexadecanoyl, n-C16:0) + phosphate  (cytoplasm)
   Genes: 85962.8.peg.769

59. Phospholipase A1 (phosphatidylglycerol, n-C16:0), EC 3.1.1.32
   H2O + Phosphatidylglycerol (dihexadecanoyl, n-C16:0) => 2-Acyl-sn-glycero-3-phosphoglycerol (n-C16:0) + H+ + Hexadecanoate (n-C16:0)  (cytoplasm)
   Genes: 85962.8.peg.525

60. Phospholipase A2 (phosphatidylglycerol, n-C16:0), EC 3.1.1.4
   H2O + Phosphatidylglycerol (dihexadecanoyl, n-C16:0) => 1-Acyl-sn-glycero-3-phosphoglycerol (n-C16:0) + H+ + Hexadecanoate (n-C16:0)  (cytoplasm)
   Genes: 85962.8.peg.525

61. Phosphatidylserine syntase (n-C16:0), EC 2.7.8.8
   CDP-1,2-dihexadecanoylglycerol + L-serine => CMP + H+ + phosphatidylserine (dihexadecanoyl, n-C16:0)  (cytoplasm)
   Genes: 85962.8.peg.1120

62. Phosphatidylserine decarboxylase (n-C16:0), EC 4.1.1.65
   H+ + phosphatidylserine (dihexadecanoyl, n-C16:0) => CO2 + phosphatidylethanolamine (dihexadecanoyl, n-C16:0)  (cytoplasm)
   Genes: 85962.8.peg.1421

63. Phospholipase A1 (phosphatidylethanolamine, n-C16:0), EC 3.1.1.32
   H2O + phosphatidylethanolamine (dihexadecanoyl, n-C16:0) => 2-Acyl-sn-glycero-3-phosphoethanolamine (n-C16:0) + H+ + Hexadecanoate (n-C16:0)  (cytoplasm)
   Genes: 85962.8.peg.525

64. Phospholipase A2 (phosphatidylethanolamine, n-C16:0), EC 3.1.1.4
   H2O + phosphatidylethanolamine (dihexadecanoyl, n-C16:0) => 1-Acyl-sn-glycero-3-phosphoethanolamine (n-C16:0) + H+ + Hexadecanoate (n-C16:0)  (cytoplasm)
   Genes: 85962.8.peg.525

65. isotetradecanoyl-1-acylglycerol-3-phosphate O-acyltransferase, EC 2.3.1.51
   1-isotetradecanoyl-sn-glycerol 3-phosphate (12-methyl-tridecanoyl, iso-C14) + fa1coa,Iso-C14:0 CoA Isotetradecanoyl-CoA => CoA + H+ + 1,2-diisotetradecanoyl-sn-glycerol 3-phosphate (12-methyl-tridecanoyl, iso-C14)  (cytoplasm)
   Genes: 85962.8.peg.1411

66. isotetradecanoyl-phosphatidate cytidylyltransferase, EC 2.7.7.41
   CTP + H+ + 1,2-diisotetradecanoyl-sn-glycerol 3-phosphate (12-methyl-tridecanoyl, iso-C14) => CDP-1,2-diisotetradecanoylglycerol (12-methyl-tridecanoyl, iso-C14) + Diphosphate  (cytoplasm)
   Genes: 85962.8.peg.226

67. isotetradecanoyl-CDPdiacylglycerolsn-glycerol-3-phosphate 3-phosphatidyltransferase, EC 2.7.8.5
   CDP-1,2-diisotetradecanoylglycerol (12-methyl-tridecanoyl, iso-C14) + Glycerol 3-phosphate => CMP + H+ + Phosphatidylglycerophosphate (12-methyltridecanoyl, iso-C14)  (cytoplasm)
   Genes: 85962.8.peg.1064

68. isotetradecanoyl-Phosphatidylglycerophosphate phosphohydrolase, EC 3.1.3.27
   H2O + Phosphatidylglycerophosphate (12-methyltridecanoyl, iso-C14) => Phosphatidylglycerol (12-methyltridecanoyl, iso-C14) + phosphate  (cytoplasm)
   Genes: 85962.8.peg.769

69. isotetradecanoyl-CDPdiacylglycerol-serine O-phosphatidyltransferase, EC 2.7.8.8
   CDP-1,2-diisotetradecanoylglycerol (12-methyl-tridecanoyl, iso-C14) + L-serine => CMP + H+ + Phosphatidylserine (12-methyl-tridecanoyl, iso-C14)  (cytoplasm)
   Genes: 85962.8.peg.1120

70. isotetradecanoyl-phosphatidylserine decarboxylase, EC 4.1.1.65
   H+ + Phosphatidylserine (12-methyl-tridecanoyl, iso-C14) => CO2 + Phosphatidylethanolamine (12-methyl-tridecanoyl, iso-C14)  (cytoplasm)
   Genes: 85962.8.peg.1421

71. isotetradecanoyl-glycerol-3-phosphate O-acyltransferase, EC 2.3.1.15
   Glycerol 3-phosphate + H+ + fa1coa,Iso-C14:0 CoA Isotetradecanoyl-CoA => 1-isotetradecanoyl-sn-glycerol 3-phosphate (12-methyl-tridecanoyl, iso-C14) + CoA  (cytoplasm)
   Genes: 85962.8.peg.1585 and 85962.8.peg.211

72. isopentadecanoyl-1-acylglycerol-3-phosphate O-acyltransferase, EC 2.3.1.51
   1-isopentadecanoyl-sn-glycerol 3-phosphate (13-methyl-tetradecanoyl, iso-C15) + fa3coa,Iso-C15:0 CoA Isopentadecanoyl-CoA => CoA + H+ + 1,2-diisopentadecanoyl-sn-glycerol 3-phosphate (13-methyl-tetradecanoyl, iso-C15)  (cytoplasm)
   Genes: 85962.8.peg.1411

73. isopentadecanoyl-phosphatidate cytidylyltransferase, EC 2.7.7.41
   CTP + H+ + 1,2-diisopentadecanoyl-sn-glycerol 3-phosphate (13-methyl-tetradecanoyl, iso-C15) => CDP-1,2-diisopentadecanoylglycerol (13-methyl-tetradecanoyl, iso-C15) + Diphosphate  (cytoplasm)
   Genes: 85962.8.peg.226

74. isopentadecanoyl-CDPdiacylglycerolsn-glycerol-3-phosphate 3-phosphatidyltransferase, EC 2.7.8.5
   CDP-1,2-diisopentadecanoylglycerol (13-methyl-tetradecanoyl, iso-C15) + Glycerol 3-phosphate => CMP + H+ + Phosphatidylglycerophosphate (13-methyltetradecanoyl, iso-C15)  (cytoplasm)
   Genes: 85962.8.peg.1064

75. isopentadecanoyl-Phosphatidylglycerophosphate phosphohydrolase, EC 3.1.3.27
   H2O + Phosphatidylglycerophosphate (13-methyltetradecanoyl, iso-C15) => Phosphatidylglycerol (13-methyltetradecanoyl, iso-C15) + phosphate  (cytoplasm)
   Genes: 85962.8.peg.769

76. isopentadecanoyl-CDPdiacylglycerol-serine O-phosphatidyltransferase, EC 2.7.8.8
   CDP-1,2-diisopentadecanoylglycerol (13-methyl-tetradecanoyl, iso-C15) + L-serine => CMP + H+ + Phosphatidylserine (13-methyl-tetradecanoyl, iso-C15)  (cytoplasm)
   Genes: 85962.8.peg.1120

77. isopentadecanoyl-phosphatidylserine decarboxylase, EC 4.1.1.65
   H+ + Phosphatidylserine (13-methyl-tetradecanoyl, iso-C15) => CO2 + Phosphatidylethanolamine (13-methyl-tetradecanoyl, iso-C15)  (cytoplasm)
   Genes: 85962.8.peg.1421

78. isopentadecanoyl-glycerol-3-phosphate O-acyltransferase, EC 2.3.1.15
   Glycerol 3-phosphate + H+ + fa3coa,Iso-C15:0 CoA Isopentadecanoyl-CoA => 1-isopentadecanoyl-sn-glycerol 3-phosphate (13-methyl-tetradecanoyl, iso-C15) + CoA  (cytoplasm)
   Genes: 85962.8.peg.1585 and 85962.8.peg.211

79. isoheptadecanoyl-1-acylglycerol-3-phosphate O-acyltransferase, EC 2.3.1.51
   1-isoheptadecanoyl-sn-glycerol 3-phosphate (15-methyl-hexadecanoyl, iso-C17) + fa11coa, Iso-C17:0 CoA Isoheptadecanoyl-CoA => CoA + 1,2-diisoheptadecanoyl-sn-glycerol 3-phosphate (15-methyl-hexadecanoyl, iso-C17)  (cytoplasm)
   Genes: 85962.8.peg.1411

80. isoheptadecanoyl-phosphatidate cytidylyltransferase, EC 2.7.7.41
   CTP + H+ + 1,2-diisoheptadecanoyl-sn-glycerol 3-phosphate (15-methyl-hexadecanoyl, iso-C17) => CDP-1,2-diisoheptadecanoylglycerol (15-methyl-hexadecanoyl, iso-C17) + Diphosphate  (cytoplasm)
   Genes: 85962.8.peg.226

81. isoheptadecanoyl-CDPdiacylglycerolsn-glycerol-3-phosphate 3-phosphatidyltransferase, EC 2.7.8.5
   CDP-1,2-diisoheptadecanoylglycerol (15-methyl-hexadecanoyl, iso-C17) + Glycerol 3-phosphate => CMP + H+ + Phosphatidylglycerophosphate (15-methyl-hexadecanoyl, iso-C17)  (cytoplasm)
   Genes: 85962.8.peg.1064

82. isoheptadecanoyl-Phosphatidylglycerophosphate phosphohydrolase, EC 3.1.3.27
   H2O + Phosphatidylglycerophosphate (15-methyl-hexadecanoyl, iso-C17) => Phosphatidylglycerol (15-methyl-hexadecanoyl, iso-C17) + phosphate  (cytoplasm)
   Genes: 85962.8.peg.769

83. isoheptadecanoyl-CDPdiacylglycerol-serine O-phosphatidyltransferase, EC 2.7.8.8
   CDP-1,2-diisoheptadecanoylglycerol (15-methyl-hexadecanoyl, iso-C17) + L-serine => CMP + H+ + Phosphatidylserine (15-methyl-hexadecanoyl, iso-C17)  (cytoplasm)
   Genes: 85962.8.peg.1120

84. isoheptadecanoyl-phosphatidylserine decarboxylase, EC 4.1.1.65
   H+ + Phosphatidylserine (15-methyl-hexadecanoyl, iso-C17) => CO2 + Phosphatidylethanolamine (15-methyl-hexadecanoyl, iso-C17)  (cytoplasm)
   Genes: 85962.8.peg.1421

85. isoheptadecanoyl-glycerol-3-phosphate O-acyltransferase, EC 2.3.1.15
   Glycerol 3-phosphate + fa11coa, Iso-C17:0 CoA Isoheptadecanoyl-CoA => 1-isoheptadecanoyl-sn-glycerol 3-phosphate (15-methyl-hexadecanoyl, iso-C17) + CoA  (cytoplasm)
   Genes: 85962.8.peg.1585 and 85962.8.peg.211

86. isohexadecanoyl-1-acylglycerol-3-phosphate O-acyltransferase, EC 2.3.1.51
   1-isohexadecanoyl-sn-glycerol 3-phosphate (14-methyl-pentadecanoyl, iso-C16) + fa6coa,Iso-C16:0 CoA Isohexadecanoyl-CoA => CoA + H+ + 1,2-diisohexadecanoyl-sn-glycerol 3-phosphate (14-methyl-pentadecanoyl, iso-C16)  (cytoplasm)
   Genes: 85962.8.peg.1411

87. isohexadecanoyl-phosphatidate cytidylyltransferase, EC 2.7.7.41
   CTP + H+ + 1,2-diisohexadecanoyl-sn-glycerol 3-phosphate (14-methyl-pentadecanoyl, iso-C16) => CDP-1,2-diisohexadecanoylglycerol (14-methyl-pentadecanoyl, iso-C16) + Diphosphate  (cytoplasm)
   Genes: 85962.8.peg.226

88. isohexadecanoyl-CDPdiacylglycerolsn-glycerol-3-phosphate 3-phosphatidyltransferase, EC 2.7.8.5
   CDP-1,2-diisohexadecanoylglycerol (14-methyl-pentadecanoyl, iso-C16) + Glycerol 3-phosphate => CMP + H+ + Phosphatidylglycerophosphate (14-methylpentadecanoyl, iso-C16)  (cytoplasm)
   Genes: 85962.8.peg.1064

89. isohexadecanoyl-Phosphatidylglycerophosphate phosphohydrolase, EC 3.1.3.27
   H2O + Phosphatidylglycerophosphate (14-methylpentadecanoyl, iso-C16) => Phosphatidylglycerol (14-methylpentadecanoyl, iso-C16) + phosphate  (cytoplasm)
   Genes: 85962.8.peg.769

90. isohexadecanoyl-CDPdiacylglycerol-serine O-phosphatidyltransferase, EC 2.7.8.8
   CDP-1,2-diisohexadecanoylglycerol (14-methyl-pentadecanoyl, iso-C16) + L-serine => CMP + H+ + Phosphatidylserine (14-methyl-pentadecanoyl, iso-C16)  (cytoplasm)
   Genes: 85962.8.peg.1120

91. isohexadecanoyl-phosphatidylserine decarboxylase, EC 4.1.1.65
   H+ + Phosphatidylserine (14-methyl-pentadecanoyl, iso-C16) => CO2 + Phosphatidylethanolamine (14-methyl-pentadecanoyl, iso-C16)  (cytoplasm)
   Genes: 85962.8.peg.1421

Subsystem: Glycerophospholipid metabolism